Sphingoglycolipid metabolism in Aspergillus oryzae
Subsystem of pAo_NRRL_471 (panAsp-GEM), a genome-scale metabolic model of Aspergillus oryzae. It holds 17 reactions and 17 genes.

- palmitoyl-CoA + L-serine → CO2 + CoA + 3-dehydrosphinganine in the cytoplasm. Serine palmitoyltransferase (EC 2.3.1.50), encoded by cluster_4943.
- 3-dehydrosphinganine + NADPH → sphinganine + NADP(+) in the cytoplasm. 3-ketosphinganine reductase (EC 1.1.1.102), encoded by cluster_11628.
- ATP + sphinganine → ADP + sphinganine 1-phosphate in the cytoplasm. Sphinganine kinase (EC 2.7.1.91), encoded by cluster_857.
- sphinganine 1-phosphate → hexadecanal + ethanolamine phosphate in the cytoplasm. Sphingosine-1-phosphate lyase (EC 4.1.2.27), encoded by cluster_5484.
- sphinganine 1-phosphate + H2O → phosphate + sphinganine in the cytoplasm. Glucose-6-phosphatase (EC 3.1.3.-), encoded by cluster_7466.
- NADPH + oxygen + sphinganine → phytosphingosine + NADP(+) + H2O in the cytoplasm. Sphingolipid hydroxylase, encoded by cluster_10044.
- ATP + phytosphingosine → ADP + phytosphingosine 1-phosphate in the cytoplasm. Sphinganine kinase (EC 2.7.1.91), encoded by cluster_857.
- phytosphingosine 1-phosphate → hexadecanal + ethanolamine phosphate in the cytoplasm. Sphingosine-1-phosphate lyase (EC 4.1.2.27), encoded by cluster_5484.
- acyl CoAs + phytosphingosine → dihydroceramides + CoA in the cytoplasm. Ceramide synthase (EC 2.3.1.24), encoded by cluster_9626.
- dihydroceramides + NADPH + oxygen → phytoceramides + NADP(+) in the cytoplasm. Ceramide hydroxylase, encoded by cluster_7943.
- phytoceramides + 1-phosphatidyl-1D-myo-inositols → inositol phosphorylceramide in the cytoplasm. MIP2C synthase (EC 2.4.1.-), encoded by cluster_9711.
- GDP-mannose + inositol phosphorylceramide → mannose-inositol-P-ceramide in the cytoplasm. MIPC synthase (EC 2.4.1.-), encoded by cluster_11629 or cluster_3827.
- mannose-inositol-P-ceramide + 1-phosphatidyl-1D-myo-inositols → inositol-mannose-P-inositol-P-D-ceramide in the cytoplasm. MIP2C synthase (EC 2.4.1.-), encoded by cluster_9711.
- dihydroceramides → ceramides in the cytoplasm. Fatty acid desaturase (EC 1.14.-.-), encoded by cluster_2735.
- ceramides + UDP-glucose → glucosylceramide + UDP in the cytoplasm. ceramide glucosyltransferase (EC 2.4.1.80), encoded by cluster_2169.
- H2O + ceramide phosphocholines → ceramides + choline phosphate in the cytoplasm. Sphingomyelin phosphodiesterase (EC 3.1.4.12), encoded by cluster_2741 or cluster_5681 or cluster_7997.
- H2O + galactosylceramide sulfates → galactocyl ceremide + sulfate in the cytoplasm. Arylsulfatase (EC 3.1.6.1), encoded by cluster_5424.

Genes: cluster_4943, cluster_11628, cluster_857, cluster_5484, cluster_10044, cluster_9626, cluster_7943, cluster_2735, cluster_9711, cluster_11629, cluster_3827, cluster_7466, cluster_2169, cluster_2741, cluster_5681, cluster_7997, cluster_5424